Pyridoxal 5'-phosphate salvage in Simiduia agarivorans SA1 = DSM 21679

Class: Cofactor metabolism. Proteins placed by automatic annotation (unreviewed entries).

Sub-pathway: pyridoxal 5'-phosphate from pyridoxine 5'-phosphate
Step 1 of 1: pyridoxal 5'-phosphate synthase (EC 1.4.3.5). Genes: pdxH (M5M_18180, K4KNM5)
  pyridoxine 5'-phosphate + O2 = pyridoxal 5'-phosphate + H2O2 [RHEA:15149]
  pyridoxamine 5'-phosphate + O2 + H2O = pyridoxal 5'-phosphate + H2O2 + NH4(+) [RHEA:15817]
